Organism: Winogradskyella eximia. Proteins placed by automatic annotation (unreviewed entries).

Sub-pathway: 2-dehydro-3-deoxy-D-gluconate from pectin
Step 1 of 5: pectinesterase (EC 3.1.1.11). Genes: DFQ10_101533 (A0A3D9HBA8)
  [(1->4)-alpha-D-galacturonosyl methyl ester](n) + n H2O = [(1->4)-alpha-D-galacturonosyl](n) + n methanol + n H(+) [RHEA:22380]
Step 4 of 5: 5-dehydro-4-deoxy-D-glucuronate isomerase (EC 5.3.1.17). Genes: kduI (DFQ10_101559, A0A3D9HBC9)
  5-dehydro-4-deoxy-D-glucuronate = 3-deoxy-D-glycero-2,5-hexodiulosonate [RHEA:23896]

Pathway: pectin degradation (glycan metabolism) in Winogradskyella eximia.
